MapMan bin: DNA damage response > nonhomologous end-joining (NHEJ) repair > LIG4-XRCC4 ligase complex > component XRCC4
Species: Zea mays
Database: MapMan bin assignment (PLAZA 5.0)
Identifier: 14.4.3.2
Parent bin: DNA damage response > nonhomologous end-joining (NHEJ) repair > LIG4-XRCC4 ligase complex

Genes assigned to this bin (1):
- LOC100274394 (uncharacterized LOC100274394)
